Cell cycle organisation > mitosis and meiosis > meiotic recombination > meiotic crossover > class II interference-insensitive crossover pathway > MUS81-dependent pathway > MUS81-EME1 Holliday junction cleavage heterodimer > component MUS81
Anthoceros agrestis, MapMan bin assignment (PLAZA 5.0)

Identifier: 13.3.5.5.2.1.1.1
Parent bin: Cell cycle organisation > mitosis and meiosis > meiotic recombination > meiotic crossover > class II interference-insensitive crossover pathway > MUS81-dependent pathway > MUS81-EME1 Holliday junction cleavage heterodimer

Genes assigned to this bin (1):
- AagrBONN_evm.TU.Sc2ySwM_228.3522
